Polyketide sugar unit biosynthesis - Desulfitobacterium metallireducens
KEGG pathway dmt00523
Organism: Desulfitobacterium metallireducens (Prokaryotes > Bacteria > Clostridia > Desulfitobacterium)
Derived from the reference map by orthology, which does not show that the pathway is active here.
Class: Metabolism > Metabolism of terpenoids and polyketides

[dTDP-L-Rha biosynthesis, Glc-1P => dTDP-L-Rha (module M00793, complete in this genome)]
1) D-Glucose 1-phosphate => dTDP-glucose. dTTP + D-Glucose 1-phosphate <=> Diphosphate + dTDP-glucose (R02328, EC 2.7.7.24). Catalysed by glucose-1-phosphate thymidylyltransferase: DESME_14375.
2) dTDP-glucose => dTDP-4-oxo-6-deoxy-D-glucose. dTDP-glucose <=> dTDP-4-oxo-6-deoxy-D-glucose + H2O (R06513, EC 4.2.1.46). Catalysed by dTDP-glucose 4,6-dehydratase: DESME_14365.
3) dTDP-4-oxo-6-deoxy-D-glucose <=> dTDP-4-dehydro-beta-L-rhamnose (R06514, EC 5.1.3.13). Catalysed by dTDP-4-dehydrorhamnose 3,5-epimerase: DESME_14370.
4) dTDP-4-dehydro-beta-L-rhamnose => dTDP-L-rhamnose. dTDP-L-rhamnose + NADP+ <=> dTDP-4-dehydro-beta-L-rhamnose + NADPH + H+ (R02777, EC 1.1.1.133). Catalysed by dTDP-4-dehydrorhamnose reductase: DESME_14320.

[Modules complete in this genome]
- dTDP-L-Rha biosynthesis, Glc-1P => dTDP-L-Rha (M00793)
